Toluene degradation - Gloeobacter kilaueensis
KEGG pathway glj00623
Organism: Gloeobacter kilaueensis (Prokaryotes > Bacteria > Cyanobacteriota > Gloeobacter)
The steps and any description are KEGG's general ones. This genome's genes are matched to them by orthology.
Class: Metabolism > Xenobiotics biodegradation and metabolism

Reactions
3-Chloro-2-methyldienelactone => 3-Chloro-2-methylmaleylacetate. 3-Chloro-2-methyldienelactone + H2O <=> 3-Chloro-2-methylmaleylacetate (R09220, EC 3.1.1.45). Catalysed by carboxymethylenebutenolidase: GKIL_0247, GKIL_0378.
2-Chloro-5-methyl-cis-dienelactone => 2-Chloro-5-methylmaleylacetate. 2-Chloro-5-methyl-cis-dienelactone + H2O <=> 2-Chloro-5-methylmaleylacetate (R09222, EC 3.1.1.45). Catalysed by carboxymethylenebutenolidase: GKIL_0247, GKIL_0378.
